Glycogen biosynthesis in Corynebacterium endometrii

Class: Glycan biosynthesis. Proteins placed by automatic annotation (unreviewed entries).

Member: glucose-1-phosphate adenylyltransferase (EC 2.7.7.27). Genes: glgC2 (CENDO_04465, A0A4P7QF80)
  alpha-D-glucose 1-phosphate + ATP + H(+) = ADP-alpha-D-glucose + diphosphate [RHEA:12120]
Other members. Genes: glgB (CENDO_04845, A0A4V1CEI8)
